DNA replication in Pseudoalteromonas amylolytica

Class: Genetic information processing. Proteins placed by automatic annotation (unreviewed entries).

Member: ribonucleoside-diphosphate reductase (EC 1.17.4.1). Genes: BET10_11820 (A0A1S1MW90)
  a 2'-deoxyribonucleoside 5'-diphosphate + [thioredoxin]-disulfide + H2O = a ribonucleoside 5'-diphosphate + [thioredoxin]-dithiol [RHEA:23252]
Other members. Genes: BET10_11815 (A0A1S1MSB1)
